A KEGG organism pathway
Organism: Trichoplusia ni (cabbage looper) (Eukaryotes > Animals > Insects > Lepidoptera)
Projected from a reference pathway through KEGG orthologs, so not all of it need apply to this organism.

## Interactions and regulation (reference wiring, genes placed by orthology)
- Key: -> activation, -| inhibition, => induced expression, =| repressed expression, --- binding, -+- dissociation, ..> indirect effect, -/- lost interaction, ... state change.
- the complex of Abi + HSPC300 + Hem + Sra-1 -> Arpc5 group (Arpc5, Arpc4, Arpc3A, Arpc1, Arp3, Arp2, Arpc2, 113506942 [ARPC1A_B])
- Arpc5 group -> A1 group (A1, A2, 113506179 [ACTB_G1], 113507353 [ACTB_G1], 113507354 [ACTB_G1])
- wg group (wg, Wnt6, Wnt2, Wnt4, 113499194 [WNT4], 113496093 [WNT5], 113501321 [WNT10], 113492733 [WNT11]) -> the complex of arr + fz2 group (fz2, fz, fz4, 113503892 [FZD9_10])
- the complex of arr + fz2 group -> 113507914 [DVL]/113507920 [DVL]
- 113507914 [DVL]/113507920 [DVL] -| the complex of sgg + Axn + 113493222 [APC]
- Btr175 -+- p120ctn; arm
- p120ctn -> Vav
- p120ctn -| Rho1
- Vav -> Cdc42; RhoL/Mtl/113494689 [RAC1]
- Rho1 -> rock1
- rock1 -> IKKbeta (indirect effect)
- IKKbeta -> cact (phosphorylation)
- cact -+- Rel
- arm -> arm (indirect effect)
- arm -+- alpha-Cat
- arm -> the complex of pan + nej
- alpha-Cat -| IKKbeta
- sgg -| arm (phosphorylation)
- Axn -> the complex of sgg + 113493222 [APC] + 113494684 [CSNK1A]/113507224 [CSNK1A]
- Btr175 --- arm; p120ctn
- Btr175 -> Egfr; Cad96Ca; 113496051 [IGF1R]
- p120ctn -> RhoGAPp190
- RhoGAPp190 -| Rho1
- arm --- alpha-Cat
- alpha-Cat --- jub; A1 group; cno group (cno, pyd, Vinc, Actn)
- alpha-Cat -> the complex of kibra + Mer
- jub -> the complex of scalloped/113506151 [TEAD] + yki (indirect effect)
- jub -| the complex of wts + mats
- the complex of wts + mats -| the complex of scalloped/113506151 [TEAD] + yki (phosphorylation)
- cno group --- A1 group
- kibra -> the complex of wts + mats
- Mer -> the complex of sav + hpo
- the complex of sav + hpo -> wts (phosphorylation)
- Tao -> lic (phosphorylation)
- lic -> P38mapk (phosphorylation)
- P38mapk -> Tao
- Egfr -> Ras64B/Ras85D/113501979 [MRAS] (indirect effect)
- Dsor1 -> rl (phosphorylation)
- the complex of Abi + HSPC300 + Hem + Sra-1 -> Arpc5 group
- A1 group -> RDL2 group (RDL2, rdl1, Lcch3, 113508008 [GABRA]) (indirect effect)
- ltl/Sur-8/113492181 [SHOC2] -> Ras64B/Ras85D/113501979 [MRAS]
- Cad99C --- Btr175
- Btr175 --- Sans/113508327 [USH1C]
- Sans/113508327 [USH1C] --- Myo61F group (Myo61F, Myo31DF, ck, 113493149 [MYO1], 113501485 [MYO7A], 113507341 [MYO7A])
- Btr175 --- Cad99C
- Cad99C --- the complex of Tmhs/113504229 [LHFPL] + 113507628 [TMIE] + 113492221 [TMC]/113493365 [TMC]/113506771 [TMC] + Cib2
- wg group -> the complex of arr + fz2 group
- the complex of arr + fz2 group -> arm (indirect effect)
- arm -> the complex of pan + nej
- ds --- ft
- ft --- 113500769 [AMOTL]; the complex of Patj group (Patj, 113502759 [MPDZ], 113504802 [MPDZ], 113504811 [MPDZ]) + sdt; Gug
- stan --- the complex of stan + Vang
- kug --- Gug; Abi group (Abi, Hem, Sra-1, HSPC300); ena
- Vang -> esn
- 113496093 [WNT5]/113492733 [WNT11] -> the complex of stan + fz2 group
- the complex of stan + fz2 group -> the complex of 113507914 [DVL]/113507920 [DVL] + dgo
- the complex of 113507914 [DVL]/113507920 [DVL] + dgo -> DAAM
- the complex of 113507914 [DVL]/113507920 [DVL] + dgo -> RhoL/Mtl/113494689 [RAC1] (indirect effect)
- DAAM -+- Rho1
- Rho1 -> bsk (indirect effect)
- RhoL/Mtl/113494689 [RAC1] -> bsk (indirect effect)

## Genes
- Btr175 (113493404): cadherin-23-like [K06813]
- p120ctn (113498308): catenin delta-2 isoform X1 [K23491]
- Vav (113494612): protein vav [K05730]
- Cdc42 (113495620): cdc42 homolog [K04393]
- RhoL (113492716): ras-like GTP-binding protein RhoL [K04392]
- 113494689: ras-related protein Rac1 [K04392]
- Mtl (113505956): ras-related C3 botulinum toxin substrate 1 [K04392]
- Rho1 (113503427): ras-like GTP-binding protein Rho1 isoform X1 [K04513]
- rock1 (113493196): rho-associated protein kinase 2 [K04514; EC 2.7.11.39]
- arm (113504439): armadillo segment polarity protein isoform X1 [K02105]
- 113499194: protein Wnt-1-like isoform X1 [K00408]
- 113496093: protein Wnt-5b-like [K00444]
- Wnt6 (113501221): protein Wnt-6-like [K00445]
- Wnt2 (113506522): protein Wnt-2-like [K00572]
- Wnt4 (113501290): protein Wnt-4 [K01064]
- 113501321: protein Wnt-10a-like [K01357]
- 113492733: protein Wnt-11-like [K01384]
- wg (113501240): protein Wnt-1 isoform X1 [K03209]
- fz4 (113509010): frizzled-4 [K02354]
- fz2 (113498219): frizzled-2 isoform X1 [K02375]
- fz (113500972): frizzled-7-B-like [K02432]
- 113503892: frizzled-10-like [K02842]
- arr (113501900): low-density lipoprotein receptor-related protein 6 [K03068]
- 113507914: LOW QUALITY PROTEIN: segment polarity protein dishevelled homolog DVL-3-like [K02353]
- 113507920: LOW QUALITY PROTEIN: segment polarity protein dishevelled homolog DVL-3-like [K02353]
- sgg (113496083): glycogen synthase kinase-3 beta-like isoform X1 [K03083; EC 2.7.11.26]
- Axn (113494741): axin [K02157]
- 113493222: adenomatous polyposis coli homolog [K02085]
- pan (113497924): protein pangolin, isoforms A/H/I/S isoform X1 [K04491]
- nej (113501652): CREB-binding protein [K04498; EC 2.3.1.48]
- alpha-Cat (113508873): catenin alpha isoform X1 [K05691]
- IKKbeta (113503695): inhibitor of nuclear factor kappa-B kinase subunit beta [K07209; EC 2.7.11.10]
- cact (113497565): NF-kappa-B inhibitor cactus-like [K04734]
- Rel (113500911): uncharacterized protein LOC113500911 [K02580]
- kibra (113499845): protein kibra-like [K16685]
- Mer (113502799): moesin/ezrin/radixin homolog 2 isoform X1 [K16684]
- mats (113493343): MOB kinase activator-like 1 [K06685]
- wts (113496857): serine/threonine-protein kinase Warts [K08791; EC 2.7.11.1]
- hpo (113500953): serine/threonine-protein kinase 4 isoform X1 [K04412]
- sav (113504714): protein salvador homolog 1 isoform X1 [K16686]
- yki (113502200): transcriptional coactivator YAP1-like isoform X1 [K16687]
- 113506151: LOW QUALITY PROTEIN: protein scalloped-like [K09448]
- scalloped (113508520): protein scalloped-like [K09448]
- jub (113493261): LIM domain-containing protein jub [K16682]
- A1 (113495705): actin, muscle [K05692]
- A2 (113501708): actin, muscle-type A2 [K05692]
- 113506179: actin, cytoplasmic A3a [K05692]
- 113507353: actin-5C [K05692]
- 113507354: actin, cytoplasmic A3a [K05692]
- cno (113495058): afadin isoform X1 [K05702]
- pyd (113499368): tight junction protein ZO-1-like isoform X1 [K05701]
- Vinc (113497872): vinculin [K05700]
- Actn (113495698): alpha-actinin, sarcomeric isoform X1 [K05699]
- RhoGAPp190 (113498072): rho GTPase-activating protein 190 isoform X1 [K05732]
- Egfr (113507132): epidermal growth factor receptor isoform X1 [K04361; EC 2.7.10.1]
- Cad96Ca (113500453): tyrosine kinase receptor Cad96Ca isoform X1 [K04362; EC 2.7.10.1]
- 113496051: insulin-like growth factor 1 receptor isoform X1 [K05087; EC 2.7.10.1]
- Ras85D (113493805): GTPase HRas [K07827]
- 113501979: ras-related protein M-Ras-like isoform X1 [K07831]
- Ras64B (113502222): ras-like protein 2 [K07830]
- Dsor1 (113503523): dual specificity mitogen-activated protein kinase kinase dSOR1 [K04368; EC 2.7.12.2]
- rl (113491757): mitogen-activated protein kinase ERK-A [K04371; EC 2.7.11.24]
- 113492181: leucine-rich repeat and death domain-containing protein 1-like [K19613]
- ltl (113495816): leucine-rich repeat and death domain-containing protein 1 [K19613]
- Sur-8 (113505955): leucine-rich repeat protein soc-2 homolog [K19613]
- 14-3-3zeta (113496323): 14-3-3 protein zeta isoform X1 [K16197]
- 14-3-3epsilon (113503197): 14-3-3 protein epsilon [K06630]
- Hem (113500624): membrane-associated protein Hem [K05750]
- Abi (113500553): abl interactor 2 [K05751]
- Sra-1 (113509040): cytoplasmic FMR1-interacting protein [K05749]
- HSPC300 (113502261): probable protein BRICK1-B [K05752]
- Arp2 (113505197): actin-related protein 2 [K17260]
- Arp3 (113504416): actin-related protein 3 [K18584]
- Arpc1 (113498046): actin-related protein 2/3 complex subunit 1A-B-like [K05757]
- 113506942: LOW QUALITY PROTEIN: actin-related protein 2/3 complex subunit 1A-B-like [K05757]
- Arpc2 (113507627): actin-related protein 2/3 complex subunit 2 [K05758]
- Arpc3A (113503053): actin-related protein 2/3 complex subunit 3 [K05756]
- Arpc4 (113493796): actin-related protein 2/3 complex subunit 4 [K05755]
- Arpc5 (113501473): actin-related protein 2/3 complex subunit 5-B [K05754]
- Fak (113494203): focal adhesion kinase 1 isoform X1 [K05725; EC 2.7.10.2]
- 113494684: uncharacterized protein LOC113494684 isoform X1 [K08957; EC 2.7.11.1]
- 113507224: casein kinase I-like isoform X1 [K08957; EC 2.7.11.1]
- 113494213: disintegrin and metalloproteinase domain-containing protein 10-like isoform X1 [K06704; EC 3.4.24.81]
- kuz (113500625): disintegrin and metalloproteinase domain-containing protein 10 [K06704; EC 3.4.24.81]
- 113500765: uncharacterized protein LOC113500765 [K06704; EC 3.4.24.81]
- 113500808: uncharacterized protein LOC113500808 [K06704; EC 3.4.24.81]
- 113506695: presenilin homolog isoform X1 [K04505; EC 3.4.23.-]
- Psn (113506733): presenilin homolog isoform X1 [K04505; EC 3.4.23.-]
- pen-2 (113498872): gamma-secretase subunit pen-2 [K06170]
- Nct (113492661): nicastrin [K06171]
- aph-1 (113497524): gamma-secretase subunit Aph-1 [K06172]
- 113495718: serine/threonine-protein phosphatase PP1-beta catalytic subunit [K06269; EC 3.1.3.16]
- 113502995: serine/threonine-protein phosphatase PP1-gamma catalytic subunit B-like [K06269; EC 3.1.3.16]
- 113496864: tyrosine-protein kinase RYK-like [K05128; EC 2.7.10.1]
- dnt (113496977): tyrosine-protein kinase Drl [K05128; EC 2.7.10.1]
- Tao (113502828): serine/threonine-protein kinase Tao isoform X1 [K04429; EC 2.7.11.1]
- lic (113492124): dual specificity mitogen-activated protein kinase kinase 6 [K04432; EC 2.7.12.2]
- P38mapk (113501942): mitogen-activated protein kinase p38b-like isoform X1 [K04441; EC 2.7.11.24]
- 113508008: gamma-aminobutyric acid receptor alpha-like isoform X1 [K05175]
- RDL2 (113498566): gamma-aminobutyric acid receptor subunit beta-like [K05181]
- rdl1 (113499427): gamma-aminobutyric acid receptor subunit beta-like [K05181]
- Lcch3 (113507959): gamma-aminobutyric acid receptor subunit beta-like [K05181]
- Cad99C (113496481): cadherin-99C [K16500]
- 113508327: uncharacterized protein LOC113508327 [K21877]
- Sans (113492087): Usher syndrome type-1G protein homolog [K21878]
- ck (113493174): myosin-VIIa [K10359]
- 113501485: myosin-VIIa-like isoform X1 [K10359]
- 113507341: LOW QUALITY PROTEIN: myosin-VIIa-like [K10359]
- Myo61F (113492074): myosin-IB isoform X1 [K10356]
- 113493149: unconventional myosin-Ia-like [K10356]
- Myo31DF (113498484): myosin-IA [K10356]
- Tmhs (113496249): LHFPL tetraspan subfamily member 3 protein [K23893]
- 113504229: LHFPL tetraspan subfamily member 2a protein [K23893]
- 113507628: transmembrane inner ear expressed protein [K23907]
- 113492221: transmembrane channel-like protein 3 isoform X1 [K21988]
- 113493365: uncharacterized protein LOC113493365 [K21988]
- 113506771: transmembrane channel-like protein 7 [K21988]
- Cib2 (113507234): calcium and integrin-binding family member 3 [K23837]
- ds (113497560): protein dachsous [K16507]
- ft (113497620): cadherin-related tumor suppressor [K16669]
- 113500769: angiomotin-like isoform X1 [K06104]
- Patj (113496563): patj homolog [K06095]
- 113502759: uncharacterized protein LOC113502759 [K06095]
- 113504802: patj homolog [K06095]
- 113504811: patj homolog [K06095]
- sdt (113503731): MAGUK p55 subfamily member 5-like isoform X1 [K06091]
- Gug (113502148): arginine-glutamic acid dipeptide repeats protein [K05628]
- kug (113501545): fat-like cadherin-related tumor suppressor homolog [K16506]
- ena (113505047): protein enabled [K05746]
- stan (113502328): protocadherin-like wing polarity protein stan [K04600]
- Vang (113500056): vang-like protein 1 [K04510]
- esn (113501939): protein prickle-like isoform X1 [K04511]
- dgo (113503901): ankycorbin [K21435]
- DAAM (113503848): disheveled-associated activator of morphogenesis 1 isoform X1 [K04512]
- bsk (113503670): stress-activated protein kinase JNK isoform X1 [K04440; EC 2.7.11.24]

This pathway is Cadherin signaling - Trichoplusia ni (cabbage looper).
KEGG pathway tnl04519
